# Phytohormone action > gibberellin > biosynthesis > ent-kaurene synthase

Organism: Setaria viridis
Source: MapMan bin assignment (PLAZA 5.0)

Genes assigned to this bin (5):
- LOC117842731 (stemar-13-ene synthase)
- LOC117844058 (dolabradiene synthase KSL4, chloroplastic)
- LOC117862601 (acyclic sesquiterpene synthase)
- LOC117850476 (dolabradiene synthase KSL4, chloroplastic)
- LOC117864176 (ent-kaur-16-ene synthase, chloroplastic)

Identifier: 11.6.1.2
Parent bin: Phytohormone action > gibberellin > biosynthesis
